MapMan bin: Cell wall organisation > hemicellulose > xyloglucan > modification and degradation > 1,6-alpha-xylosidase
Species: Miscanthus sinensis
Database: MapMan bin assignment (PLAZA 5.0)
Identifier: 21.2.1.2.5
Parent bin: Cell wall organisation > hemicellulose > xyloglucan > modification and degradation

Genes assigned to this bin (2):
- Misin05G075000
- Misin06G069900
